GPCR ligand binding

Organism: Rattus norvegicus
Source: Reactome R-RNO-500792

Inferred computationally, by protein orthology, from the curated human pathway; names of forms and residue numbers follow that pathway's proteins.

PMID: 15251227, 12688373, 12761335

Parent pathway: Signaling by GPCR
Contains the pathways:
- Class B/2 (Secretin family receptors)
- Class A/1 (Rhodopsin-like receptors)
- Class C/3 (Metabotropic glutamate/pheromone receptors)

Participating genes (sub-pathways included) (406): 10694, 1175, 1177, 1188, 1190, 2182, 3902, 5585, 8967, 9208, 9250, A0A0G2K505, A0A8I5ZMR2, A0A8I5ZRR3, A0A8I6AS46, Ackr2, Ackr3, Ackr4, Adcyap1, Adcyap1r1, Adgre1, Adgre5, Adm, Adm2, Adora1, Adora2a, Adora2b, Adora3, Adra1a, Adra1b, Adra1d, Adra2a, Adra2b, Adra2c, Adrb1, Adrb2, Adrb3, Agt, Agtr1a, Agtr2, Anxa1, Apln, Aplnr, App, Avp, Avpr1a, Avpr1b, Avpr2, B3VQM3, Bdkrb1, Bdkrb2, Bmp4, Brs3, C3, C3ar1, C5, C5ar1, C5ar2, Calca, Calcb, Calcr, Calcrl, Casr, Cck, Cckar, Cckbr, Ccl1, Ccl11, Ccl12, Ccl17, Ccl19, Ccl20, Ccl27, Ccl3, Ccl4, Ccl5, Ccl6, Ccl7, Ccl9, Ccr10, Ccr3, Ccr4, Ccr5, Ccr6, Ccr7, Ccr8, Ccr9, Ccrl2, Cd55, Cga, Chrm1, Chrm2, Chrm3, Chrm4, Chrm5, Cmklr1, Cnr1, Cnr2, Crh, Crhbp, Crhr1, Crhr2, Cx3cl1, Cx3cr1, Cxcl1, Cxcl10, Cxcl11, Cxcl12, Cxcl13, Cxcl16, Cxcl2, Cxcl3, Cxcl6, Cxcl9, Cxcr1, Cxcr2, Cxcr3, Cxcr4, Cxcr5, Cysltr1, Cysltr2, Drd2, Drd3, Drd4, Drd5, Ece1, Ece2, Edn1, Edn2, Edn3, Ednra, Ednrb, F2, F2r, F2rl1, F2rl2, F2rl3, Ffar1, Ffar2, Ffar3, Fpr1, Fpr2, Fpr2l1, Fpr2l3, Fshb, Fshr, G3V848, Gabbr1, Gabbr2, Gal, Galr1, Galr2, Galr3, Gcg, Gcgr, Ghrh, Ghrhr, Gip, Gipr, Glp1r, Glp2r, Gnas, Gnb1, Gnb2, Gnb3, Gnb4, Gnb5, Gng10-ps1, Gng11, Gng12, Gng3, Gng4, Gng5, Gng7, Gng8, Gngt1, Gnrh1, Gnrhr, Gpbar1, Gper1, Gpha2, Gpr132, Gpr143, Gpr17, Gpr18, Gpr183, Gpr35, Gpr37, Gpr37l1, Gpr39, Gpr4, Gpr55, Gpr65, Gpr68, Gprc6a, Grm1, Grm2, Grm3, Grm4, Grm5, Grm6, Grm7, Grm8, Grp, Grpr, Hcar1, Hcar2, Hcrt, Hcrtr1, Hcrtr2, Hebp1, Hrh1, Hrh2, Hrh3, Hrh4, Htr1a, Htr1b, Htr1d, Htr1f, Htr2a, Htr2b, Htr2c, Htr4, Htr5a, Htr6, Htr7, Iapp, Insl3, Kel, Kiss1, Kiss1r, Kng2l1, Lhb, Lhcgr, Lpar1, Lpar3, Lpar4, Lpar5, Lpar6, Ltb4r, Ltb4r2, Mc1r, Mc3r, Mc4r, Mc5r, Mchr1, Mtnr1b, Nln, Nmb, Nmbr, Nms, Nmu, Nmur1, Nmur2, Npb, Npbwr1, Npff, Npffr1, Npffr2, Nps, Npsr1, Npw, Npy, Npy1r, Npy4r, Npy5r, Nts, Ntsr1, Ntsr2, Opn1mw, Opn1sw, Opn3, Opn4, Opn5, Oprd1, Oprk1, Oprl1, Oprm1, Oxgr1, Oxt, Oxtr, P2ry1, P2ry10, P2ry12, P2ry13, P2ry14, P2ry2, P2ry4, P2ry6, Pdyn, Penk, Pf4, Plppr1, Plppr2, Plppr3, Plppr4, Pmch, Pnoc, Pomc, Ppy, Prlh, Prlhr, Prok1, Prok2, Prokr1, Prokr2, Psap, Ptafr, Ptgdr, Ptgdr2, Ptgdrl1, Ptger1, Ptger2, Ptger3, Ptger4, Ptgfr, Ptgir, Pth, Pth1r, Pth2, Pth2r, Pthlh, Pyy, Q5RJN3, Q5VJF5, Q5Y986, Q99ME0, Qrfp, Qrfpr, Qrfprl, Ramp1, Ramp2, Ramp3, Rgr, Rho, Rln1, Rln3, Rrh, Rxfp1, S1pr1, S1pr2, S1pr3, S1pr4, S1pr5, Sct, Sctr, Sst, Sstr1, Sstr2, Sstr3, Sstr4, Sstr5, Sucnr1, Taar1, Taar2, Taar3, Taar5, Taar6, Taar8c, Taar9, Tac1, Tac3, Tacr1, Tacr2, Tacr3, Tas1r1, Tas1r2, Tas1r3, Tas2r105, Tas2r107, Tas2r108, Tas2r118, Tas2r119, Tas2r120, Tas2r121, Tas2r126, Tas2r130, Tas2r131, Tas2r135, Tas2r136, Tas2r137, Tas2r138, Tas2r139, Tas2r140, Tas2r144, Tbxa2r, Thy1, Tnfaip1, Tnfrsf8, Tnp1, Trh, Trhr, Tshb, Tshr, Ucn, Ucn2, Ucn3, Uts2, Uts2b, Uts2r, Vip, Vipr1, Vipr2, Xcl1, Xcr1, Xk